EMBL GEMs Halothermothrix orenii H 168 H 168 DSM 9562: Tyrosine, Tryptophan, and Phenylalanine Metabolism
Organism: Halothermothrix orenii H 168 H 168 DSM 9562
16 reactions and 19 genes.
The model file names no subsystems; reactions are grouped by the subsystem or pathway that their identifiers have in BiGG, VMH, KEGG or MetaCyc, so a group may be only a fragment of its pathway.

1. 3-deoxy-D-arabino-heptulosonate 7-phosphate synthetase, EC 2.5.1.54
   D-Erythrose 4-phosphate + H2O + Phosphoenolpyruvate → 2-Dehydro-3-deoxy-D-arabino-heptonate 7-phosphate + Phosphate  (cytosol)
   Genes: WP_012635976.1

2. 3-dehydroquinate synthase, EC 4.2.3.4
   2-Dehydro-3-deoxy-D-arabino-heptonate 7-phosphate → 3-Dehydroquinate + Phosphate  (cytosol)
   Genes: WP_012635556.1 or WP_083762919.1

3. 3-dehydroquinate dehydratase, irreversible, EC 4.2.1.10
   3-Dehydroquinate → 3-Dehydroshikimate + H2O  (cytosol)
   Genes: WP_012635558.1

4. Shikimate dehydrogenase, EC 1.1.1.282
   3-Dehydroshikimate + H+ + NADPH ⇌ NADP+ + Shikimate  (cytosol)
   Genes: WP_012635541.1

5. Shikimate kinase, EC 2.7.1.71
   ATP + Shikimate → ADP + H+ + Shikimate 5-phosphate  (cytosol)
   Genes: WP_012635556.1

6. 3-phosphoshikimate 1-carboxyvinyltransferase, EC 2.5.1.19
   Phosphoenolpyruvate + Shikimate 5-phosphate ⇌ 5-O-(1-Carboxyvinyl)-3-phosphoshikimate + Phosphate  (cytosol)
   Genes: WP_012635978.1

7. Chorismate synthase, EC 4.2.3.5
   5-O-(1-Carboxyvinyl)-3-phosphoshikimate → Chorismate + Phosphate  (cytosol)
   Genes: WP_012635555.1

8. Chorismate mutase, EC 5.4.99.5
   Chorismate → Prephenate  (cytosol)
   Genes: WP_012635975.1 or WP_050748583.1

9. Prephenate dehydrogenase, EC 1.3.1.12
   NAD+ + Prephenate → 3-(4-Hydroxyphenyl)pyruvate + CO2 + NADH  (cytosol)
   Genes: WP_012635977.1 or WP_012635978.1

10. Tyrosine transaminase, EC 2.6.1.1, 2.6.1.5, 2.6.1.57
   2-Oxoglutarate + L-Tyrosine ⇌ 3-(4-Hydroxyphenyl)pyruvate + L-Glutamate  (cytosol)
   Genes: WP_012635151.1 or WP_012635181.1 or WP_012636093.1

11. Phenylalanine transaminase, EC 2.6.1.9
   2-Oxoglutarate + L-Phenylalanine ⇌ L-Glutamate + Phenylpyruvate  (cytosol)
   Genes: WP_012635151.1 or WP_012635181.1 or WP_012636093.1

12. Indolepyruvate ferredoxin oxidoreductase (phenylpyvurate)
   CoA + Phenylpyruvate + Ferredoxin (oxidized form 4:2) ⇌ CO2 + H+ + Phenylacetyl-CoA + Ferredoxin (reduced form 4:2)  (cytosol)
   Genes: WP_012635622.1 and WP_012635623.1 and WP_012635625.1 and WP_041605838.1

13. Prephenate dehydratase, EC 4.2.1.91
   H+ + Prephenate → CO2 + H2O + Phenylpyruvate  (cytosol)
   Genes: WP_050748583.1

14. Quinate dehydrogenase, EC 1.1.1.282
   NAD+ + Quinate ⇌ 3-Dehydroquinate + 2 H+ + NADH  (cytosol)
   Genes: WP_012635541.1

15. Tryptophanase (L-tryptophan), EC 4.1.99.1
   H2O + L-Tryptophan ⇌ Indole + Ammonium + Pyruvate  (cytosol)
   Genes: WP_015923804.1

16. Tryptophan synthase (indole), EC 4.2.1.20
   Indole + L-Serine → H2O + L-Tryptophan  (cytosol)
   Genes: WP_012636068.1

Genes: WP_012635975.1, WP_050748583.1, WP_012635555.1, WP_012635976.1, WP_012635556.1, WP_083762919.1, WP_012635558.1, WP_012635622.1, WP_012635623.1, WP_012635625.1, WP_041605838.1, WP_012635151.1, WP_012635181.1, WP_012636093.1, WP_012635977.1, WP_012635978.1, WP_012635541.1, WP_015923804.1, WP_012636068.1